L-homocysteine biosynthesis in Edaphosphingomonas haloaromaticamans

Class: Amino-acid biosynthesis. Proteins placed by automatic annotation (unreviewed entries).

Sub-pathway: L-homocysteine from S-adenosyl-L-homocysteine
Step 1 of 1: adenosylhomocysteinase (EC 3.13.2.1). Genes: ahcY (BHE75_01560, A0A1S1HEE4)
  S-adenosyl-L-homocysteine + H2O = L-homocysteine + adenosine [RHEA:21708]
